# Pentose phosphate pathway - Candidatus Protochlamydia amoebophila
KEGG pathway pcu00030
Organism: Candidatus Protochlamydia amoebophila (Prokaryotes > Bacteria > Chlamydiota > Protochlamydia)
The steps and any description are KEGG's general ones. This genome's genes are matched to them by orthology.
Class: Metabolism > Carbohydrate metabolism

[Pentose phosphate pathway (Pentose phosphate cycle) (module M00004, complete in this genome)]
Step 1: beta-D-Glucose 6-phosphate => D-Glucono-1,5-lactone 6-phosphate. beta-D-Glucose 6-phosphate + NADP+ <=> D-Glucono-1,5-lactone 6-phosphate + NADPH + H+ (R02736, EC 1.1.1.363, 1.1.1.49). Catalysed by glucose-6-phosphate 1-dehydrogenase: PC_RS03945. Alternatively: beta-D-Glucose 6-phosphate + NAD+ <=> D-Glucono-1,5-lactone 6-phosphate + NADH + H+ (R10907, EC 1.1.1.363). Catalysed by glucose-6-phosphate 1-dehydrogenase: PC_RS03945.
Step 2: D-Glucono-1,5-lactone 6-phosphate => 6-Phospho-D-gluconate. D-Glucono-1,5-lactone 6-phosphate + H2O <=> 6-Phospho-D-gluconate (R02035, EC 3.1.1.31). Catalysed by 6-phosphogluconolactonase: PC_RS03935.
Step 3: 6-Phospho-D-gluconate => D-Ribulose 5-phosphate. 6-Phospho-D-gluconate + NADP+ <=> D-Ribulose 5-phosphate + CO2 + NADPH + H+ (R01528, EC 1.1.1.44). Catalysed by 6-phosphogluconate dehydrogenase: PC_RS01540. Alternatively: 6-Phospho-D-gluconate + NAD+ <=> D-Ribulose 5-phosphate + CO2 + NADH + H+ (R10221, EC 1.1.1.343). Catalysed by 6-phosphogluconate dehydrogenase: PC_RS01540.
Step 4: D-Ribulose 5-phosphate <=> D-Xylulose 5-phosphate (R01529, EC 5.1.3.1). Catalysed by ribulose-phosphate 3-epimerase: PC_RS03685.
Step 5: From the product of step 3: D-Ribulose 5-phosphate <=> D-Ribose 5-phosphate. D-Ribose 5-phosphate <=> D-Ribulose 5-phosphate (R01056, EC 5.3.1.6). Catalysed by ribose 5-phosphate isomerase A: PC_RS05660.
Step 6: D-Ribose 5-phosphate + D-Xylulose 5-phosphate <=> Sedoheptulose 7-phosphate + D-Glyceraldehyde 3-phosphate. Sedoheptulose 7-phosphate + D-Glyceraldehyde 3-phosphate <=> D-Ribose 5-phosphate + D-Xylulose 5-phosphate (R01641, EC 2.2.1.1). Catalysed by transketolase: PC_RS07265.
Step 7: Sedoheptulose 7-phosphate + D-Glyceraldehyde 3-phosphate <=> D-Erythrose 4-phosphate + D-Fructose 6-phosphate (R08575, EC 2.2.1.2). Catalysed by transaldolase: PC_RS08095, PC_RS09510.
Step 8: D-Erythrose 4-phosphate + D-Xylulose 5-phosphate <=> D-Fructose 6-phosphate + D-Glyceraldehyde 3-phosphate. D-Fructose 6-phosphate + D-Glyceraldehyde 3-phosphate <=> D-Erythrose 4-phosphate + D-Xylulose 5-phosphate (R01067, EC 2.2.1.1). Catalysed by transketolase: PC_RS07265.
Step 9: D-Fructose 6-phosphate <=> alpha-D-Glucose 6-phosphate. alpha-D-Glucose 6-phosphate <=> D-Fructose 6-phosphate (R13199, EC 5.3.1.9). Catalysed by glucose-6-phosphate isomerase: PC_RS03760.
Step 10: alpha-D-Glucose 6-phosphate <=> beta-D-Glucose 6-phosphate (R02739, EC 5.3.1.9). Catalysed by glucose-6-phosphate isomerase: PC_RS03760.

[Further reactions]
D-Fructose 1,6-bisphosphate <=> D-Glyceraldehyde 3-phosphate. D-Fructose 1,6-bisphosphate <=> Glycerone phosphate + D-Glyceraldehyde 3-phosphate (R01068, EC 4.1.2.13). Catalysed by fructose-bisphosphate aldolase, class I: PC_RS04500.
D-Ribose 5-phosphate <=> 5-Phospho-alpha-D-ribose 1-diphosphate. ATP + D-Ribose 5-phosphate <=> AMP + 5-Phospho-alpha-D-ribose 1-diphosphate (R01049, EC 2.7.6.1). Catalysed by ribose-phosphate pyrophosphokinase: PC_RS07640.
D-Xylulose 5-phosphate => D-Glyceraldehyde 3-phosphate. D-Xylulose 5-phosphate + Orthophosphate <=> Acetyl phosphate + D-Glyceraldehyde 3-phosphate + H2O (R01621, EC 4.1.2.9). Catalysed by xylulose-5-phosphate/fructose-6-phosphate phosphoketolase: PC_RS00020.
D-Fructose 6-phosphate <=> D-Fructose 1,6-bisphosphate. Diphosphate + D-Fructose 6-phosphate <=> Orthophosphate + D-Fructose 1,6-bisphosphate (R00764, EC 2.7.1.90). Catalysed by diphosphate-dependent phosphofructokinase: PC_RS04245.
alpha-D-Glucose 6-phosphate <=> beta-D-Fructose 6-phosphate (R02740, EC 5.3.1.9). Catalysed by glucose-6-phosphate isomerase: PC_RS03760.

[Modules complete in this genome]
Pentose phosphate pathway (Pentose phosphate cycle) (M00004)
PRPP biosynthesis, ribose-5P => PRPP (M00005)
Pentose phosphate pathway, oxidative phase, glucose-6P => ribulose-5P (M00006)
Pentose phosphate pathway, non-oxidative phase, fructose-6P => ribose-5P (M00007)
